MapMan bin: Nutrient uptake > phosphorus assimilation > phosphate signalling
Species: Asparagus officinalis
Database: MapMan bin assignment (PLAZA 5.0)
Identifier: 25.3.1
Parent bin: Nutrient uptake > phosphorus assimilation
Child terms with annotated genes: Nutrient uptake > phosphorus assimilation > phosphate signalling > transcription factor (PHR1) (2); Nutrient uptake > phosphorus assimilation > phosphate signalling > regulatory protein (SPX) (8)

Nutrient uptake > phosphorus assimilation > phosphate signalling > transcription factor (PHR1) (2):
evm.TU.AsparagusV1_01.763.V1.1, evm.TU.AsparagusV1_10.1900.V1.1

Nutrient uptake > phosphorus assimilation > phosphate signalling > regulatory protein (SPX) (8):
- evm.TU.AsparagusV1_03.2917.V1.1
- evm.TU.AsparagusV1_01.2475.V1.1
- evm.TU.AsparagusV1_02.2293.V1.1
- evm.TU.AsparagusV1_06.1747.V1.1
- evm.TU.AsparagusV1_08.2452.V1.1
- evm.TU.AsparagusV1_03.1321.V1.1
- evm.TU.AsparagusV1_04.3061.V1.1
- evm.TU.AsparagusV1_06.1018.V1.1
